4-aminobutanoate degradation I

Organism: Zea mays CML247
Source: MaizeGDB_E2P2_CML247 E2P2 pathway table (computationally predicted pathway/genome database)

Identifier: PWY-6535
Synonyms: γ-amino-butyrate shunt; GABA degradation; 4-aminobutyrate degradation I; 4-aminobutanoic acid degradation I
Pathway class: 4-Aminobutanoate Degradation
Linked pathways: 4-aminobutanoate -> putrescine degradation I -> putrescine degradation II; succinate -> TCA cycle I (prokaryotic)
Evidence in the reference record: experimental

Summary (from the reference record of this pathway):
General Background 4-aminobutanoate (GABA) is the major inhibitory neurotransmitter in the mammalian brain. Recent findings suggest that GABA has a role as a signal molecule in plants as well [PMID 15003233]. In animals and plants GABA is produced by the cytosolic enzyme glutamate decarboxylase. The most common path for GABA degradation involves transamination to succinate semialdehyde, followed by oxidation to succinate. Diiferent variants of both enzymes are known. The amino-group acceptor for the transamination can be either 2-oxoglutarate (e.g. in mammalian brain [PMID 13044808]) or pyruvate (e.g. in the plant Arabidopsis thaliana ler ). Different variants of the second enzyme, succinate semialdehyde dehydrogenase, were shown to possess different cofactor requirement, for either NAD+, NADP+, or NAD(P)+. The action of glutamate decarboxylase, γ-aminobutyrate aminotransferase and succinate semialdehyde dehydrogenase, combined, defines a short pathway known as the "GABA shunt", since it can channel glutamate into the TCA cycle I (prokaryotic), bypassing two steps of that cycle. While there is no evidence for a special role for GABA in bacteria, the capabillity to degrade it exists in many strains. GABA is present in the environment as a product of plant and animal tissue decay, and many bacteria can synthesize GABA as an intermediate in the degradation of putrescine (see putrescine degradation). The first indication for a bacterial pathway for GABA degradation was found in Pseudomonas fluorescens [PMID 13654294, 13654295]. While some organisms, like Pseudomonas fluorescens, can grow on GABA as the sole carbon and nitrogen source, others, such as Bacillus subtilis, can grow on it only as a nitrogen source [PMID 8951816, 12123465]. About This Pathway This variant of the pathway includes a 2-oxoglutarate-dependent 4-aminobutyrate transaminase and an NAD+-dependent dehydrogenase. This combination of enzymes has been documented in bacteria and animals and in some plants. The transaminase found in animals and bacteria utilizes 2-oxoglutarate (e.g. in mammalian brain [PMID 13044808]). While this form of enzyme appears to be a minor form in plants, studies of ripening tomatoes have shown that in this plant 2-oxoglutarate-dependent activity is significantly higher (4200 times) than pyruvate-dependent activity [PMID 18713763]. Regarding the hydrogenase, NAD-specific variant have been studied from many bacteria, fungi, plants and animals [PMID 6995433, 18713763, 3190233].

Reactions in order:
1. 4-aminobutanoate + 2-oxoglutarate => succinate semialdehyde + L-glutamate (EC 2.6.1.19; GABATRANSAM-RXN)
   enzyme: 4-aminobutyrate--2-oxoglutarate transaminase, encoded by Zm00023ab072920, Zm00023ab134020, Zm00023ab175800, Zm00023ab198570, Zm00023ab443490
2. succinate semialdehyde + H2O + NAD+ => succinate + NADH + 2 H+ (EC 1.2.1.24; SUCCINATE-SEMIALDEHYDE-DEHYDROGENASE-RXN)
   enzyme: succinate-semialdehyde dehydrogenase (NAD(+)), encoded by Zm00023ab187660, Zm00023ab213050, Zm00023ab239910

Genes (8): Zm00023ab072920, Zm00023ab134020, Zm00023ab175800, Zm00023ab198570, Zm00023ab443490, Zm00023ab187660, Zm00023ab213050, Zm00023ab239910
